A KEGG organism pathway
Organism: Podospora pseudopauciseta (Eukaryotes > Fungi > Ascomycetes > Sordariomycetes)
Projected from a reference pathway through KEGG orthologs, so not all of it need apply to this organism.
Only part of this genome's gene assignments is listed here.

Interactions and regulation (reference wiring, genes placed by orthology)
- Key: -> activation, -| inhibition, => induced expression, =| repressed expression, --- binding, -+- dissociation, ..> indirect effect, -/- lost interaction, ... state change.
- YCK2 -| STE2 (phosphorylation)
- RSP5 -| STE2 (ubiquitination)
- RGA2 -| cdc42
- cdc42 -> the complex of STE20 + CLA4
- BEM1 --- cdc42; the complex of STE20 + CLA4
- STE20 -> STE11 (phosphorylation)
- STE11 -> STE7 (phosphorylation)
- STE7 -> tmk1 (phosphorylation)
- tmk1 -> MST12 (phosphorylation)
- MST12 --- MCM1
- Ptp2 -| tmk1 (dephosphorylation)
- CPP1 -| tmk1 (dephosphorylation)
- STE4 -> the complex of STE20 + CLA4
- PKH1 -> PKC1_2 (phosphorylation)
- PKC1_2 -> BCK1 (phosphorylation)
- BCK1 -> MKK1 (phosphorylation)
- MKK1 -> tmk2 (phosphorylation)
- tmk2 -> RLM1 (phosphorylation)
- tmk2 -| MIH1 (indirect effect)
- MIH1 -> the complex of CDC28 + CLB2 (dephosphorylation)
- RLM1 => FKS1
- Ptp2 -| tmk2 (dephosphorylation)
- CPP1 -| tmk2 (dephosphorylation)
- ROM2 -> RHO1
- RHO1 -> PKC1_2
- SHO1 -> cdc42
- SHO1 --- STE11; wis1
- cdc42 -> the complex of CLA4 + STE20
- the complex of CLA4 + STE20 -> STE11 (phosphorylation)
- STE11 -> wis1 (phosphorylation)
- wis1 -> HOG1 (phosphorylation)
- HOG1 -| SKO1 (phosphorylation)
- SKO1 -> SSN6
- MgSsk1 -> SSK2 (phosphorylation)
- SSK2 -> wis1 (phosphorylation)
- MgPP2CL-1 -| HOG1 (dephosphorylation)
- Ptp2 -| HOG1 (dephosphorylation)
- SWE1 -| the complex of CDC28 + CLB2 (phosphorylation)
- cdc42 -> STE20

Genes
- GPD1 (QC763_106190): glycerol-3-phosphate dehydrogenase (NAD+) [K00006; EC 1.1.1.8]
- FKS1 (QC763_508380): 1,3-beta-glucan synthase [K00706; EC 2.4.1.34]
- STT4 (QC763_114030): phosphatidylinositol 4-kinase A [K00888; EC 2.7.1.67]
- MSS4 (QC763_509630): 1-phosphatidylinositol-4-phosphate 5-kinase [K00889; EC 2.7.1.68]
- YCK2 (QC763_402500): casein kinase 1 [K02218; EC 2.7.11.1]
- MIH1 (QC763_104650): m-phase inducer phosphatase [K02555; EC 3.1.3.48]
- PKC1_2 (QC763_608430): classical protein kinase C alpha type [K02677; EC 2.7.11.13]
- SWE1 (QC763_212790): mitosis inhibitor protein kinase SWE1 [K03114; EC 2.7.11.1]
- tmk1 (QC763_505680): mitogen-activated protein kinase 1/3 [K04371; EC 2.7.11.24]
- cdc42 (QC763_709860): cell division control protein 42 [K04393]
- STE20 (QC763_407000): p21-activated kinase 1 [K04409; EC 2.7.11.1]
- HOG1 (QC763_123930): p38 MAP kinase [K04441; EC 2.7.11.24]
- tmk2 (QC763_213340): mitogen-activated protein kinase 7 [K04464; EC 2.7.11.24]
- RHO1 (QC763_307060): Ras homolog gene family, member A [K04513]
- STE4 (QC763_706570): guanine nucleotide-binding protein G(I)/G(S)/G(T) subunit beta-1 [K04536]
- CDC28 (QC763_406070): cyclin-dependent kinase [K04563; EC 2.7.11.22]
- PKH1 (QC763_604370): 3-phosphoinositide dependent protein kinase-1 [K06276; EC 2.7.11.1]
- SSN6 (QC763_307280): general transcriptional corepressor CYC8 [K06665]
- MKK1 (QC763_710270): mitogen-activated protein kinase kinase [K08294; EC 2.7.12.2]
- SKO1 (QC763_201280): ATF/CREB family transcription factor [K09051]
- RLM1 (QC763_106600): transcription factor RLM1 [K09265]
- RSP5 (QC763_402590): E3 ubiquitin-protein ligase NEDD4 [K10591; EC 2.3.2.26]
- STE2 (QC763_401380): pheromone alpha factor receptor [K11213]
- MST12 (QC763_701730): transcription factor STE12 [K11215]
- STE7 (QC763_200820): mitogen-activated protein kinase kinase [K11226; EC 2.7.12.2]
- wis1 (QC763_115320): mitogen-activated protein kinase kinase [K11227; EC 2.7.12.2]
- STE11 (QC763_708030): mitogen-activated protein kinase kinase kinase [K11228; EC 2.7.11.25]
- BCK1 (QC763_509370): mitogen-activated protein kinase kinase kinase [K11229; EC 2.7.11.25]
- SSK2 (QC763_112080): mitogen-activated protein kinase kinase kinase [K11230; EC 2.7.11.25]
- SLN1 (QC763_200220): osomolarity two-component system, sensor histidine kinase SLN1 [K11231; EC 2.7.13.3]
- MgSsk1 (QC763_121260): osomolarity two-component system, response regulator SSK1 [K11233]
- BEM1 (QC763_600570): bud emergence protein 1 [K11237]
- CPP1 (QC763_709090): tyrosine/serine/threonine protein phosphatase [K11240; EC 3.1.3.48]
- SHO1 (QC763_610750): SHO1 osmosensor [K11246]
- MCM1 (QC763_119280): pheromone receptor transcription factor [K12412]
- MgPP2CL-1 (QC763_706380): mgpp2cl-1, protein phosphatase 2C-like protein 1 [K19704; EC 3.1.3.16]
- Ptp2 (QC763_611430): phosphotyrosine-specific ptp2-like protein [K19806; EC 3.1.3.48]
- CLA4 (QC763_708380): serine/threonine-protein kinase CLA4 [K19833; EC 2.7.11.1]
- SST2 (QC763_603340): GTPase-activating protein SST2 [K19838]
- RGA2 (QC763_602590): Rho-type GTPase-activating protein 1/2 [K19839]
- ROM2 (QC763_117200): RHO1 GDP-GTP exchange protein 1/2 [K19842]
- CLB2 (QC763_113910): G2/mitotic-specific cyclin 2 [K23469]

The pathway described above: MAPK signaling pathway - yeast - Podospora pseudopauciseta
KEGG pathway ppsp04011
Class: Environmental Information Processing > Signal transduction
